UDP-N-acetyl-alpha-D-glucosamine biosynthesis in Oceanivirga miroungae

Class: Nucleotide-sugar biosynthesis. Proteins placed by automatic annotation (unreviewed entries).

Sub-pathway: UDP-N-acetyl-alpha-D-glucosamine from N-acetyl-alpha-D-glucosamine 1-phosphate
Step 1 of 1: UDP-N-acetylglucosamine diphosphorylase (EC 2.7.7.23); glucosamine-1-phosphate N-acetyltransferase (EC 2.3.1.157). Genes: glmU (OMES3154_00837, A0A6I8MBH1)
  N-acetyl-alpha-D-glucosamine 1-phosphate + UTP + H(+) = UDP-N-acetyl-alpha-D-glucosamine + diphosphate [RHEA:13509]
  alpha-D-glucosamine 1-phosphate + acetyl-CoA = N-acetyl-alpha-D-glucosamine 1-phosphate + CoA + H(+) [RHEA:13725]
